Polypeptide chain elongation in Pseudidiomarina tainanensis

Class: Protein biosynthesis. Proteins placed by automatic annotation (unreviewed entries).

Other members. Genes: efp (SAMN04488070_1392, A0A1I6H3E5), efp (DET45_1285, A0A317PZ42)
